L-arginine biosynthesis in Cellvibrio mixtus

Class: Amino-acid biosynthesis. Proteins placed by automatic annotation (unreviewed entries).

Sub-pathway: N(2)-acetyl-L-ornithine from L-glutamate
Step 1 of 4: amino-acid N-acetyltransferase (EC 2.3.1.1). Genes: argA (CBP51_13115, A0A266QDE2)
  L-glutamate + acetyl-CoA = N-acetyl-L-glutamate + CoA + H(+) [RHEA:24292]
Step 1 of 4: amino-acid N-acetyltransferase (EC 2.3.1.1); glutamate N-acetyltransferase (EC 2.3.1.35). Genes: argJ (CBP51_19115, A0A266Q2S2)
  L-glutamate + acetyl-CoA = N-acetyl-L-glutamate + CoA + H(+) [RHEA:24292]
  N(2)-acetyl-L-ornithine + L-glutamate = N-acetyl-L-glutamate + L-ornithine [RHEA:15349]
Step 2 of 4: acetylglutamate kinase (EC 2.7.2.8). Genes: argB (CBP51_11830, A0A266QCJ1)
  N-acetyl-L-glutamate + ATP = N-acetyl-L-glutamyl 5-phosphate + ADP [RHEA:14629]
Step 3 of 4: N-acetyl-gamma-glutamyl-phosphate reductase (EC 1.2.1.38). Genes: argC (CBP51_07650, A0A266QAG7)
  N-acetyl-L-glutamate 5-semialdehyde + phosphate + NADP(+) = N-acetyl-L-glutamyl 5-phosphate + NADPH + H(+) [RHEA:21588]
Step 4 of 4: acetylornithine transaminase (EC 2.6.1.11). Genes: argD (CBP51_13720, A0A266Q350)
  N(2)-acetyl-L-ornithine + 2-oxoglutarate = N-acetyl-L-glutamate 5-semialdehyde + L-glutamate [RHEA:18049]

Sub-pathway: carbamoyl phosphate from bicarbonate
Step 1 of 1: carbamoyl-phosphate synthase (glutamine-hydrolyzing) (EC 6.3.5.5). Genes: carA (CBP51_04150, A0A266QA59)
  hydrogencarbonate + L-glutamine + 2 ATP + H2O = carbamoyl phosphate + L-glutamate + 2 ADP + phosphate + 2 H(+) [RHEA:18633]
  L-glutamine + H2O = L-glutamate + NH4(+) [RHEA:15889]
Step 1 of 1: carbamoyl-phosphate synthase (glutamine-hydrolyzing) (EC 6.3.5.5); carbamoyl-phosphate synthase (ammonia) (EC 6.3.4.16). Genes: carB (CBP51_04145, A0A266Q8P0)
  hydrogencarbonate + L-glutamine + 2 ATP + H2O = carbamoyl phosphate + L-glutamate + 2 ADP + phosphate + 2 H(+) [RHEA:18633]
  hydrogencarbonate + NH4(+) + 2 ATP = carbamoyl phosphate + 2 ADP + phosphate + 2 H(+) [RHEA:18029]

Sub-pathway: L-arginine from L-ornithine and carbamoyl phosphate
Step 2 of 3: argininosuccinate synthase (EC 6.3.4.5). Genes: argG (CBP51_03900, A0A266Q8G8)
  L-citrulline + L-aspartate + ATP = 2-(N(omega)-L-arginino)succinate + AMP + diphosphate + H(+) [RHEA:10932]
Step 3 of 3: argininosuccinate lyase (EC 4.3.2.1). Genes: argH (CBP51_09200, A0A266QB87)
  2-(N(omega)-L-arginino)succinate = fumarate + L-arginine [RHEA:24020]
